Fatty acid synthesis in Acinetobacter radioresistens WC A 157 (part 2 of 2)
Subsystem of AGORA2 Acinetobacter radioresistens WC A 157, a genome-scale metabolic model of Acinetobacter radioresistens WC A 157, version 2.01. It holds 129 reactions and 49 genes.

67. 4-methyl-pentanoyl-ACPmalonyl-[acyl-carrier-protein] C-acyltransferase (decarboxylating), EC 2.3.1.41
   4-methyl-pentanoyl-ACP + proton + Malonyl-[acyl-carrier protein] => 6-methyl-3-oxo-heptanoyl-ACP + acyl carrier protein + Carbon dioxide  (cytosol)
   Genes: ACINWCA157_RS06265 and unknown gene

68. 6-methyl-3-oxo-heptanoyl-ACPNADP+ oxidoreductase, EC 1.1.1.100
   6-methyl-3-oxo-heptanoyl-ACP + proton + Nicotinamide adenine dinucleotide phosphate - reduced <=> 6-methyl-3-hydroxy-heptanoyl-ACP + Nicotinamide adenine dinucleotide phosphate  (cytosol)
   Genes: ACINWCA157_RS06855 or ACINWCA157_RS04815 or ACINWCA157_RS06620 or ACINWCA157_RS12840 or ACINWCA157_RS01945 or ACINWCA157_RS11210 or ACINWCA157_RS07235 or ACINWCA157_RS08900 or ACINWCA157_RS13025 or ACINWCA157_RS08640 or ACINWCA157_RS09615 or ACINWCA157_RS01350

69. 3-oxoacyl-[acyl-carrier-protein] synthase (n-C6:0), EC 2.3.1.41
   Butyryl-ACP (n-C4:0ACP) + proton + Malonyl-[acyl-carrier protein] => 3-Oxohexanoyl-[acyl-carrier protein] + acyl carrier protein + Carbon dioxide  (cytosol)
   Genes: (unknown gene and ACINWCA157_RS06265) or ACINWCA157_RS08670

70. 3-oxoacyl-[acyl-carrier-protein] reductase (n-C6:0), EC 1.1.1.100
   3-Oxohexanoyl-[acyl-carrier protein] + proton + Nicotinamide adenine dinucleotide phosphate - reduced <=> (R)-3-Hydroxyhexanoyl-[acyl-carrier protein] + Nicotinamide adenine dinucleotide phosphate  (cytosol)
   Genes: ACINWCA157_RS01350 or ACINWCA157_RS09615 or ACINWCA157_RS07235 or ACINWCA157_RS08900 or ACINWCA157_RS08640 or ACINWCA157_RS13025 or ACINWCA157_RS11210 or ACINWCA157_RS12840 or ACINWCA157_RS06620 or ACINWCA157_RS01945 or ACINWCA157_RS06855 or ACINWCA157_RS04815

71. 6-methyl-heptanoyl-ACPmalonyl-[acyl-carrier-protein] C-acyltransferase (decarboxylating), EC 2.3.1.41
   6-methyl-heptanoyl-ACP + proton + Malonyl-[acyl-carrier protein] => 8-methyl-3-oxo-nonanoyl-ACP + acyl carrier protein + Carbon dioxide  (cytosol)
   Genes: ACINWCA157_RS06265 and unknown gene

72. 8-methyl-3-oxo-nonanoyl-ACPNADP+ oxidoreductase, EC 1.1.1.100
   8-methyl-3-oxo-nonanoyl-ACP + proton + Nicotinamide adenine dinucleotide phosphate - reduced <=> 8-methyl-3-hydroxy-nonanoyl-ACP + Nicotinamide adenine dinucleotide phosphate  (cytosol)
   Genes: ACINWCA157_RS09615 or ACINWCA157_RS01350 or ACINWCA157_RS06620 or ACINWCA157_RS12840 or ACINWCA157_RS01945 or ACINWCA157_RS06855 or ACINWCA157_RS04815 or ACINWCA157_RS08900 or ACINWCA157_RS07235 or ACINWCA157_RS13025 or ACINWCA157_RS08640 or ACINWCA157_RS11210

73. 3-oxoacyl-[acyl-carrier-protein] synthase (n-C8:0), EC 2.3.1.41
   proton + Hexanoyl-ACP (n-C6:0ACP) + Malonyl-[acyl-carrier protein] => 3-Oxooctanoyl-[acyl-carrier protein] + acyl carrier protein + Carbon dioxide  (cytosol)
   Genes: (unknown gene and ACINWCA157_RS06265) or ACINWCA157_RS08670

74. 3-oxoacyl-[acyl-carrier-protein] reductase (n-C8:0), EC 1.1.1.100
   3-Oxooctanoyl-[acyl-carrier protein] + proton + Nicotinamide adenine dinucleotide phosphate - reduced <=> (R)-3-Hydroxyoctanoyl-[acyl-carrier protein] + Nicotinamide adenine dinucleotide phosphate  (cytosol)
   Genes: ACINWCA157_RS01350 or ACINWCA157_RS09615 or ACINWCA157_RS11210 or ACINWCA157_RS08900 or ACINWCA157_RS07235 or ACINWCA157_RS08640 or ACINWCA157_RS13025 or ACINWCA157_RS06855 or ACINWCA157_RS04815 or ACINWCA157_RS06620 or ACINWCA157_RS12840 or ACINWCA157_RS01945

75. 8-methyl-nonanoyl-ACPmalonyl-[acyl-carrier-protein] C-acyltransferase (decarboxylating), EC 2.3.1.41
   8-methyl-nonanoyl-ACP + proton + Malonyl-[acyl-carrier protein] => 10-methyl-3-oxo-undecanoyl-ACP + acyl carrier protein + Carbon dioxide  (cytosol)
   Genes: unknown gene and ACINWCA157_RS06265

76. 10-methyl-3-oxo-undecanoyl-ACPNADP+ oxidoreductase, EC 1.1.1.100
   10-methyl-3-oxo-undecanoyl-ACP + proton + Nicotinamide adenine dinucleotide phosphate - reduced <=> 10-methyl-3-hydroxy-undecanoyl-ACP + Nicotinamide adenine dinucleotide phosphate  (cytosol)
   Genes: ACINWCA157_RS01350 or ACINWCA157_RS09615 or ACINWCA157_RS07235 or ACINWCA157_RS08900 or ACINWCA157_RS08640 or ACINWCA157_RS13025 or ACINWCA157_RS11210 or ACINWCA157_RS06620 or ACINWCA157_RS12840 or ACINWCA157_RS01945 or ACINWCA157_RS06855 or ACINWCA157_RS04815

77. beta-ketoacyl-ACP synthase, EC 2.3.1.41
   Acetyl-ACP + proton + Malonyl-[acyl-carrier protein] => acyl carrier protein + Acetoacetyl-ACP + Carbon dioxide  (cytosol)
   Genes: (ACINWCA157_RS06265 and unknown gene) or ACINWCA157_RS08670

78. 3-oxoacyl-[acyl-carrier-protein] reductase (n-C4:0), EC 1.1.1.100
   Acetoacetyl-ACP + proton + Nicotinamide adenine dinucleotide phosphate - reduced <=> (3R)-3-Hydroxyacyl-[acyl-carrier protein] + Nicotinamide adenine dinucleotide phosphate  (cytosol)
   Genes: ACINWCA157_RS01945 or ACINWCA157_RS06620 or ACINWCA157_RS12840 or ACINWCA157_RS04815 or ACINWCA157_RS06855 or ACINWCA157_RS13025 or ACINWCA157_RS08640 or ACINWCA157_RS07235 or ACINWCA157_RS08900 or ACINWCA157_RS11210 or ACINWCA157_RS09615 or ACINWCA157_RS01350

79. 10-methyl-trans-undec-2-enoyl-ACPNAD+ oxidoreductase (A-specific), EC 1.3.1.9
   10-methyl-trans-undec-2-enoyl-ACP + proton + Nicotinamide adenine dinucleotide - reduced => 10-methyl-undecanoyl-ACP + Nicotinamide adenine dinucleotide  (cytosol)
   Genes: ACINWCA157_RS02115

80. enoyl-[acyl-carrier-protein] reductase (NADH) (n-C12:0), EC 1.3.1.9
   proton + Nicotinamide adenine dinucleotide - reduced + trans-Dodec-2-enoyl-[acyl-carrier protein] => Dodecanoyl-ACP (n-C12:0ACP) + Nicotinamide adenine dinucleotide  (cytosol)
   Genes: ACINWCA157_RS02115

81. 12-methyl-trans-tridec-2-enoyl-ACPNAD+ oxidoreductase (A-specific), EC 1.3.1.9
   12-methyl-trans-tridec-2-enoyl-ACP + proton + Nicotinamide adenine dinucleotide - reduced => 12-methyl-tridecanoyl-ACP + Nicotinamide adenine dinucleotide  (cytosol)
   Genes: ACINWCA157_RS02115

82. enoyl-[acyl-carrier-protein] reductase (NADH) (n-C14:0), EC 1.3.1.9
   proton + Nicotinamide adenine dinucleotide - reduced + trans-Tetradec-2-enoyl-[acyl-carrier protein] => Myristoyl-ACP (n-C14:0ACP) + Nicotinamide adenine dinucleotide  (cytosol)
   Genes: ACINWCA157_RS02115

83. 14-methyl-trans-pentadec-2-enoyl-ACPNAD+ oxidoreductase (A-specific), EC 1.3.1.9
   14-methyl-trans-pentadec-2-enoyl-ACP + proton + Nicotinamide adenine dinucleotide - reduced => 14-methyl-pentadecanoyl-ACP + Nicotinamide adenine dinucleotide  (cytosol)
   Genes: ACINWCA157_RS02115

84. enoyl-[acyl-carrier-protein] reductase (NADH) (n-C16:0), EC 1.3.1.9
   proton + Nicotinamide adenine dinucleotide - reduced + trans-Hexadec-2-enoyl-[acyl-carrier protein] => Nicotinamide adenine dinucleotide + Palmitoyl-ACP (n-C16:0ACP)  (cytosol)
   Genes: ACINWCA157_RS02115

85. enoyl-[acyl-carrier-protein] reductase (NADH) (n-C18:0), EC 1.3.1.9
   proton + Nicotinamide adenine dinucleotide - reduced + trans-octadec-2-enoyl-[acyl-carrier protein] => Nicotinamide adenine dinucleotide + Octadecanoyl-ACP (n-C18:0ACP)  (cytosol)
   Genes: ACINWCA157_RS02115

86. enoyl-[acyl-carrier-protein] reductase (NADH) (n-C4:0), EC 1.3.1.9
   But-2-enoyl-[acyl-carrier protein] + proton + Nicotinamide adenine dinucleotide - reduced => Butyryl-ACP (n-C4:0ACP) + Nicotinamide adenine dinucleotide  (cytosol)
   Genes: ACINWCA157_RS02115

87. 4-methyl-trans-pent-2-enoyl-ACPNAD+ oxidoreductase (A-specific), EC 1.3.1.9
   4-methyl-trans-pent-2-enoyl-ACP + proton + Nicotinamide adenine dinucleotide - reduced => 4-methyl-pentanoyl-ACP + Nicotinamide adenine dinucleotide  (cytosol)
   Genes: ACINWCA157_RS02115

88. enoyl-[acyl-carrier-protein] reductase (NADH) (n-C6:0), EC 1.3.1.9
   proton + Nicotinamide adenine dinucleotide - reduced + trans-Hex-2-enoyl-[acyl-carrier protein] => Hexanoyl-ACP (n-C6:0ACP) + Nicotinamide adenine dinucleotide  (cytosol)
   Genes: ACINWCA157_RS02115

89. 6-methyl-trans-hept-2-enoyl-ACPNAD+ oxidoreductase (A-specific), EC 1.3.1.9
   6-methyl-trans-hept-2-enoyl-ACP + proton + Nicotinamide adenine dinucleotide - reduced => 6-methyl-heptanoyl-ACP + Nicotinamide adenine dinucleotide  (cytosol)
   Genes: ACINWCA157_RS02115

90. enoyl-[acyl-carrier-protein] reductase (NADH) (n-C8:0), EC 1.3.1.9
   proton + Nicotinamide adenine dinucleotide - reduced + trans-Oct-2-enoyl-[acyl-carrier protein] => Nicotinamide adenine dinucleotide + Octanoyl-ACP (n-C8:0ACP)  (cytosol)
   Genes: ACINWCA157_RS02115

91. 8-methyl-trans-non-2-enoyl-ACPNAD+ oxidoreductase (A-specific), EC 1.3.1.9
   8-methyl-trans-non-2-enoyl-ACP + proton + Nicotinamide adenine dinucleotide - reduced => 8-methyl-nonanoyl-ACP + Nicotinamide adenine dinucleotide  (cytosol)
   Genes: ACINWCA157_RS02115

92. 3-hydroxyacyl-CoA dehydratase (3-hydroxyisobutyryl-CoA), EC 4.2.1.17
   2-Methylprop-2-enoyl-CoA + Water => (S)-3-Hydroxyisobutyryl-CoA  (cytosol)
   Genes: ACINWCA157_RS14205 or (WP_005407312.1 or WP_005023853.1 or WP_005407361.1 or ACINWCA157_RS10295 or WP_005023477.1 or ACINWCA157_RS01975 or ACINWCA157_RS03295 or WP_005406937.1 or ACINWCA157_RS14000)

93. 2-Methylprop-2-enoyl-CoA (2-Methylbut-2-enoyl-CoA), EC 4.2.1.17
   2-methylcrotonoyl-CoA(4-) + Water <=> (2S,3S)-3-hydroxy-2-methylbutanoyl-CoA(4-)  (cytosol)
   Genes: (ACINWCA157_RS14000 or ACINWCA157_RS01975 or ACINWCA157_RS03295 or WP_005406937.1 or WP_005023853.1 or ACINWCA157_RS10295 or WP_005407361.1 or WP_005023477.1 or WP_005407312.1) or ACINWCA157_RS10835

94. 3-hydroxyacyl-CoA dehydrogenase (2-Methylacetoacetyl-CoA), EC 1.1.1.35
   (2S,3S)-3-hydroxy-2-methylbutanoyl-CoA(4-) + Nicotinamide adenine dinucleotide <=> 2-methylacetoacetyl-CoA(4-) + proton + Nicotinamide adenine dinucleotide - reduced  (cytosol)
   Genes: ((ACINWCA157_RS03295 or WP_005405803.1 or WP_005406931.1 or ACINWCA157_RS04450 or ACINWCA157_RS10835) and ACINWCA157_RS10835) or WP_005405574.1 or (WP_005406931.1 or ACINWCA157_RS04450 or ACINWCA157_RS10835 or WP_005405803.1 or ACINWCA157_RS03295)

95. Fatty-Acid- Coenzyme A Ligase (Tetradecanoate), EC 6.2.1.3
   ATP + Coenzyme A + tetradecanoate (n-C14:0) => AMP + Diphosphate + Tetradecanoyl-CoA (n-C14:0CoA)  (cytosol)
   Genes: ACINWCA157_RS10960 or ACINWCA157_RS06635 or WP_005405923.1 or ACINWCA157_RS06190 or WP_005406306.1 or ACINWCA157_RS02850 or ACINWCA157_RS04475 or WP_005405710.1 or ACINWCA157_RS03720

96. C160 Fatty Acid Activation, EC 6.2.1.3
   ATP + Coenzyme A + Hexadecanoate (n-C16:0) => AMP + Palmitoyl-CoA (n-C16:0CoA) + Diphosphate  (cytosol)
   Genes: ACINWCA157_RS10960 or ACINWCA157_RS06635 or WP_005405923.1 or ACINWCA157_RS06190 or WP_005406306.1 or ACINWCA157_RS02850 or ACINWCA157_RS04475 or WP_005405710.1 or ACINWCA157_RS03720

97. Fatty-Acid- Coenzyme A Ligase (Hexadecenoate)
   ATP + Coenzyme A + Hexadecenoate (n-C16:1) <=> AMP + Hexadecenoyl-CoA (n-C16:1CoA) + Diphosphate  (cytosol)
   Genes: ACINWCA157_RS06190 or WP_005406306.1 or WP_005405923.1 or ACINWCA157_RS10960 or ACINWCA157_RS06635 or ACINWCA157_RS03720 or ACINWCA157_RS04475 or WP_005405710.1 or ACINWCA157_RS02850

98. C180 Fatty Acid Activation, EC 6.2.1.3
   ATP + Coenzyme A + octadecanoate (n-C18:0) => AMP + Diphosphate + Stearoyl-CoA (n-C18:0CoA)  (cytosol)
   Genes: ACINWCA157_RS04475 or WP_005405710.1 or ACINWCA157_RS03720 or ACINWCA157_RS02850 or ACINWCA157_RS06190 or WP_005406306.1 or ACINWCA157_RS10960 or ACINWCA157_RS06635 or WP_005405923.1

99. C181 Fatty Acid Activation, EC 6.2.1.3
   ATP + Coenzyme A + octadecenoate (n-C18:1) => AMP + Octadecenoyl-CoA (n-C18:1CoA) + Diphosphate  (cytosol)
   Genes: ACINWCA157_RS02850 or WP_005405710.1 or ACINWCA157_RS04475 or ACINWCA157_RS03720 or ACINWCA157_RS10960 or ACINWCA157_RS06635 or WP_005405923.1 or ACINWCA157_RS06190 or WP_005406306.1

100. fatty-acid--CoA ligase (ANTEISO15), EC 6.2.1.3
   ATP + Coenzyme A + Fatty acid (Anteiso-C15:0) <=> fa4coa,Anteiso-C15:0 CoA Anteisopentadecanoyl-CoA + AMP + Diphosphate  (cytosol)
   Genes: ACINWCA157_RS10960 or ACINWCA157_RS06635 or WP_005405923.1 or ACINWCA157_RS06190 or WP_005406306.1 or ACINWCA157_RS02850 or WP_005405710.1 or ACINWCA157_RS04475 or ACINWCA157_RS03720

101. fatty-acid--CoA ligase (ANTEISO17), EC 6.2.1.3
   ATP + Coenzyme A + Fatty acid (Anteiso-C17:0) <=> fa12coa,Anteiso-C17:0 CoA Anteisoheptadecanoyl-CoA + AMP + Diphosphate  (cytosol)
   Genes: ACINWCA157_RS02850 or WP_005405710.1 or ACINWCA157_RS04475 or ACINWCA157_RS03720 or ACINWCA157_RS06635 or ACINWCA157_RS10960 or WP_005405923.1 or WP_005406306.1 or ACINWCA157_RS06190

102. fatty-acid--CoA ligase (ISO14), EC 6.2.1.3
   ATP + Coenzyme A + Fatty acid (Iso-C14:0) <=> AMP + fa1coa,Iso-C14:0 CoA Isotetradecanoyl-CoA + Diphosphate  (cytosol)
   Genes: WP_005405923.1 or ACINWCA157_RS10960 or ACINWCA157_RS06635 or ACINWCA157_RS06190 or WP_005406306.1 or ACINWCA157_RS02850 or ACINWCA157_RS03720 or ACINWCA157_RS04475 or WP_005405710.1

103. fatty-acid--CoA ligase (ISO15), EC 6.2.1.3
   ATP + Coenzyme A + Fatty acid (Iso-C15:0) <=> AMP + fa3coa,Iso-C15:0 CoA Isopentadecanoyl-CoA + Diphosphate  (cytosol)
   Genes: ACINWCA157_RS06635 or ACINWCA157_RS10960 or WP_005405923.1 or WP_005406306.1 or ACINWCA157_RS06190 or ACINWCA157_RS02850 or WP_005405710.1 or ACINWCA157_RS04475 or ACINWCA157_RS03720

104. fatty-acid--CoA ligase (ISO16), EC 6.2.1.3
   ATP + Coenzyme A + Fatty acid (iso-C16:0) <=> AMP + fa6coa,Iso-C16:0 CoA Isohexadecanoyl-CoA + Diphosphate  (cytosol)
   Genes: WP_005405710.1 or ACINWCA157_RS04475 or ACINWCA157_RS03720 or ACINWCA157_RS02850 or ACINWCA157_RS06190 or WP_005406306.1 or ACINWCA157_RS10960 or ACINWCA157_RS06635 or WP_005405923.1

105. fatty-acid--CoA ligase (ISO17), EC 6.2.1.3
   ATP + Coenzyme A + Fatty acid (Iso-C17:0) <=> AMP + fa11coa, Iso-C17:0 CoA Isoheptadecanoyl-CoA + Diphosphate  (cytosol)
   Genes: ACINWCA157_RS06190 or WP_005406306.1 or WP_005405923.1 or ACINWCA157_RS10960 or ACINWCA157_RS06635 or ACINWCA157_RS03720 or WP_005405710.1 or ACINWCA157_RS04475 or ACINWCA157_RS02850

106. 3-hydroxyacyl-CoA dehydrogenase (acetoacetyl-CoA), EC 1.1.1.35
   Acetoacetyl-CoA + proton + Nicotinamide adenine dinucleotide - reduced <=> (S)-3-hydroxybutanoyl-CoA(4-) + Nicotinamide adenine dinucleotide  (cytosol)
   Genes: (ACINWCA157_RS10835 and (WP_005405803.1 or ACINWCA157_RS03295 or WP_005406931.1 or ACINWCA157_RS10835 or ACINWCA157_RS04450)) or (ACINWCA157_RS03295 or WP_005405803.1 or ACINWCA157_RS04450 or WP_005406931.1 or ACINWCA157_RS10835)

107. 3-hydroxyacyl-CoA dehydratase (3-hydroxybutanoyl-CoA), EC 4.2.1.17
   (S)-3-hydroxybutanoyl-CoA(4-) <=> crotonoyl-CoA(4-) + Water  (cytosol)
   Genes: ACINWCA157_RS14000 or ACINWCA157_RS01975 or WP_005406937.1 or ACINWCA157_RS03295 or WP_005407361.1 or ACINWCA157_RS10295 or WP_005023477.1 or WP_005023853.1 or WP_005407312.1

108. 3-hydroxyacyl-CoA dehydrogenase (3-oxohexanoyl-CoA), EC 1.1.1.35
   3-Oxohexanoyl-CoA + proton + Nicotinamide adenine dinucleotide - reduced <=> (S)-3-Hydroxyhexanoyl-CoA + Nicotinamide adenine dinucleotide  (cytosol)
   Genes: ((ACINWCA157_RS03295 or WP_005405803.1 or WP_005406931.1 or ACINWCA157_RS04450 or ACINWCA157_RS10835) and ACINWCA157_RS10835) or (WP_005405803.1 or ACINWCA157_RS03295 or ACINWCA157_RS10835 or WP_005406931.1 or ACINWCA157_RS04450)

109. 3-hydroxyacyl-CoA dehydrogenase (3-oxooctanoyl-CoA), EC 1.1.1.35
   3-Oxooctanoyl-CoA + proton + Nicotinamide adenine dinucleotide - reduced <=> (S)-3-Hydroxyoctanoyl-CoA + Nicotinamide adenine dinucleotide  (cytosol)
   Genes: (ACINWCA157_RS10835 and (ACINWCA157_RS04450 or WP_005406931.1 or ACINWCA157_RS10835 or WP_005405803.1 or ACINWCA157_RS03295)) or (WP_005405803.1 or ACINWCA157_RS03295 or WP_005406931.1 or ACINWCA157_RS10835 or ACINWCA157_RS04450)

110. 3-hydroxyacyl-CoA dehydratase (3-hydroxyoctanoyl-CoA), EC 4.2.1.17
   (S)-3-Hydroxyoctanoyl-CoA <=> Water + trans-Oct-2-enoyl-CoA  (cytosol)
   Genes: ACINWCA157_RS14000 or ACINWCA157_RS01975 or WP_005406937.1 or ACINWCA157_RS03295 or WP_005023853.1 or ACINWCA157_RS10295 or WP_005407361.1 or WP_005023477.1 or WP_005407312.1

111. acyl-CoA dehydrogenase (octanoyl-CoA), reversed, EC 1.3.8.7, 1.3.8.8
   proton + Nicotinamide adenine dinucleotide - reduced + trans-Oct-2-enoyl-CoA => Nicotinamide adenine dinucleotide + Octanoyl-CoA (n-C8:0CoA)  (cytosol)
   Genes: ACINWCA157_RS01540 or ACINWCA157_RS06185 or ACINWCA157_RS10635 or ACINWCA157_RS14450 or ACINWCA157_RS13720 or ACINWCA157_RS06630

112. 3-hydroxyacyl-CoA dehydrogenase (3-oxodecanoyl-CoA), EC 1.1.1.35
   3-Oxodecanoyl-CoA + proton + Nicotinamide adenine dinucleotide - reduced <=> (S)-3-Hydroxydecanoyl-CoA + Nicotinamide adenine dinucleotide  (cytosol)
   Genes: ((ACINWCA157_RS03295 or WP_005405803.1 or WP_005406931.1 or ACINWCA157_RS10835 or ACINWCA157_RS04450) and ACINWCA157_RS10835) or (ACINWCA157_RS04450 or WP_005406931.1 or ACINWCA157_RS10835 or WP_005405803.1 or ACINWCA157_RS03295)

113. 3-hydroxyacyl-CoA dehydratase (3-hydroxydecanoyl-CoA), EC 4.2.1.17
   (S)-3-Hydroxydecanoyl-CoA <=> trans-Dec-2-enoyl-CoA + Water  (cytosol)
   Genes: ACINWCA157_RS01975 or ACINWCA157_RS03295 or WP_005406937.1 or ACINWCA157_RS14000 or WP_005407312.1 or WP_005407361.1 or WP_005023477.1 or ACINWCA157_RS10295 or WP_005023853.1

114. acyl-CoA dehydrogenase (decanoyl-CoA), reversed, EC 1.3.8.7, 1.3.8.8
   trans-Dec-2-enoyl-CoA + proton + Nicotinamide adenine dinucleotide - reduced => Decanoyl-CoA (n-C10:0CoA) + Nicotinamide adenine dinucleotide  (cytosol)
   Genes: ACINWCA157_RS10635 or ACINWCA157_RS06185 or ACINWCA157_RS01540 or ACINWCA157_RS06630 or ACINWCA157_RS13720 or ACINWCA157_RS14450

115. 3-hydroxyacyl-CoA dehydrogenase (3-oxododecanoyl-CoA), EC 1.1.1.35
   3-Oxododecanoyl-CoA + proton + Nicotinamide adenine dinucleotide - reduced <=> (S)-3-Hydroxydodecanoyl-CoA + Nicotinamide adenine dinucleotide  (cytosol)
   Genes: ((WP_005406931.1 or ACINWCA157_RS10835 or ACINWCA157_RS04450 or WP_005405803.1 or ACINWCA157_RS03295) and ACINWCA157_RS10835) or (WP_005405803.1 or ACINWCA157_RS03295 or ACINWCA157_RS04450 or WP_005406931.1 or ACINWCA157_RS10835)

116. 3-hydroxyacyl-CoA dehydratase (3-hydroxydodecanoyl-CoA), EC 4.2.1.17
   (S)-3-Hydroxydodecanoyl-CoA <=> trans-Dodec-2-enoyl-CoA + Water  (cytosol)
   Genes: WP_005407312.1 or WP_005023853.1 or ACINWCA157_RS10295 or WP_005407361.1 or WP_005023477.1 or ACINWCA157_RS01975 or WP_005406937.1 or ACINWCA157_RS03295 or ACINWCA157_RS14000

117. acyl-CoA dehydrogenase (dodecanoyl-CoA), reversed, EC 1.3.8.7, 1.3.8.8
   trans-Dodec-2-enoyl-CoA + proton + Nicotinamide adenine dinucleotide - reduced => Dodecanoyl-CoA (n-C12:0CoA) + Nicotinamide adenine dinucleotide  (cytosol)
   Genes: ACINWCA157_RS13720 or ACINWCA157_RS06630 or ACINWCA157_RS14450 or ACINWCA157_RS10635 or ACINWCA157_RS01540 or ACINWCA157_RS06185

118. 3-hydroxyacyl-CoA dehydrogenase (3-oxotetradecanoyl-CoA), EC 1.1.1.35
   3-Oxotetradecanoyl-CoA + proton + Nicotinamide adenine dinucleotide - reduced <=> (S)-3-Hydroxytetradecanoyl-CoA + Nicotinamide adenine dinucleotide  (cytosol)
   Genes: (ACINWCA157_RS10835 and (ACINWCA157_RS04450 or WP_005406931.1 or ACINWCA157_RS10835 or ACINWCA157_RS03295 or WP_005405803.1)) or (ACINWCA157_RS04450 or WP_005406931.1 or ACINWCA157_RS10835 or WP_005405803.1 or ACINWCA157_RS03295)

119. 3-hydroxyacyl-CoA dehydratase (3-hydroxytetradecanoyl-CoA), EC 4.2.1.17
   (S)-3-Hydroxytetradecanoyl-CoA <=> Water + trans-Tetradec-2-enoyl-CoA  (cytosol)
   Genes: ACINWCA157_RS01975 or WP_005406937.1 or ACINWCA157_RS03295 or ACINWCA157_RS14000 or WP_005407312.1 or WP_005407361.1 or ACINWCA157_RS10295 or WP_005023477.1 or WP_005023853.1

120. acyl-CoA dehydrogenase (tetradecanoyl-CoA), reversed, EC 1.3.8.7, 1.3.8.8
   proton + Nicotinamide adenine dinucleotide - reduced + trans-Tetradec-2-enoyl-CoA => Nicotinamide adenine dinucleotide + Tetradecanoyl-CoA (n-C14:0CoA)  (cytosol)
   Genes: ACINWCA157_RS10635 or ACINWCA157_RS01540 or ACINWCA157_RS06185 or ACINWCA157_RS13720 or ACINWCA157_RS06630 or ACINWCA157_RS14450

121. 3-hydroxyacyl-CoA dehydrogenase (3-oxohexadecanoyl-CoA), EC 1.1.1.35
   3-oxopalmitoyl-CoA(4-) + proton + Nicotinamide adenine dinucleotide - reduced <=> (S)-3-Hydroxyhexadecanoyl-CoA + Nicotinamide adenine dinucleotide  (cytosol)
   Genes: (ACINWCA157_RS10835 and (ACINWCA157_RS03295 or WP_005405803.1 or ACINWCA157_RS10835 or WP_005406931.1 or ACINWCA157_RS04450)) or (WP_005405803.1 or ACINWCA157_RS03295 or WP_005406931.1 or ACINWCA157_RS10835 or ACINWCA157_RS04450)

122. 3-hydroxyacyl-CoA dehydratase (3-hydroxyhexadecanoyl-CoA), EC 4.2.1.17
   (S)-3-Hydroxyhexadecanoyl-CoA <=> Water + trans-Hexadec-2-enoyl-CoA  (cytosol)
   Genes: WP_005407312.1 or WP_005407361.1 or ACINWCA157_RS10295 or WP_005023477.1 or WP_005023853.1 or WP_005406937.1 or ACINWCA157_RS03295 or ACINWCA157_RS01975 or ACINWCA157_RS14000

123. acyl-CoA dehydrogenase (hexadecanoyl-CoA), irreversible, EC 1.3.8.7, 1.3.8.8
   proton + trans-Hexadec-2-enoyl-CoA + Nicotinamide adenine dinucleotide - reduced => Nicotinamide adenine dinucleotide + Palmitoyl-CoA (n-C16:0CoA)  (cytosol)
   Genes: ACINWCA157_RS13720 or ACINWCA157_RS06630 or ACINWCA157_RS14450 or ACINWCA157_RS10635 or ACINWCA157_RS01540 or ACINWCA157_RS06185

124. 3-hydroxyadipyl-CoA dehydrogenase (NADH), EC 1.1.1.35
   (3S)-3-Hydroxyadipyl-CoA + Nicotinamide adenine dinucleotide => proton + Nicotinamide adenine dinucleotide - reduced + 3-Oxoadipyl-CoA  (cytosol)
   Genes: ((WP_005405803.1 or ACINWCA157_RS03295 or WP_005406931.1 or ACINWCA157_RS04450 or ACINWCA157_RS10835) and ACINWCA157_RS10835) or (WP_005405803.1 or ACINWCA157_RS03295 or WP_005406931.1 or ACINWCA157_RS10835 or ACINWCA157_RS04450)

125. Palmitoyl Coenzyme A Hydrolase
   docosanoylcoa + Water <=> Coenzyme A + Behenic acid + proton  (cytosol)
   Genes: ACINWCA157_RS08010 or WP_005406862.1 or ACINWCA157_RS09155 or WP_005406592.1

126. Palmitoyl Coenzyme A Hydrolase, EC 3.1.2.2
   Water + tetracosanoyl-CoA (n-C24:0CoA) <=> Coenzyme A + proton + lignocerate  (cytosol)
   Genes: ACINWCA157_RS08010 or WP_005406862.1 or ACINWCA157_RS09155 or WP_005406592.1

127. RE3237
   Water + nervonyl coenzyme A <=> Coenzyme A + proton + nervonate  (cytosol)
   Genes: ACINWCA157_RS08010 or WP_005406862.1 or WP_005406592.1 or ACINWCA157_RS09155

128. RE3238
   11-cis-eicosenoyl-CoA + Water <=> Eicosenoic acid + Coenzyme A + proton  (cytosol)
   Genes: WP_005406592.1 or ACINWCA157_RS09155 or ACINWCA157_RS08010 or WP_005406862.1

129. RE3239
   cis-13-docosenoyl-CoA + Water <=> Coenzyme A + docosenoic acid (C22:1) + proton  (cytosol)
   Genes: ACINWCA157_RS09155 or WP_005406592.1 or WP_005406862.1 or ACINWCA157_RS08010